Lysine degradation - Oculina patagonica
KEGG pathway opg00310
Organism: Oculina patagonica
Projected from a reference pathway through KEGG orthologs, so not all of it need apply to this organism.
Only part of this genome's gene assignments is listed here.
Class: Metabolism > Amino acid metabolism

[Reactions]
- Enzyme N6-(dihydrolipoyl)lysine => Enzyme N6-(lipoyl)lysine. Enzyme N6-(dihydrolipoyl)lysine + NAD+ <=> Enzyme N6-(lipoyl)lysine + NADH + H+ (R07618, EC 1.8.1.4). Catalysed by dihydrolipoyl dehydrogenase: LOC144653862 (144653862).
- L-Pipecolate => (S)-2,3,4,5-Tetrahydropyridine-2-carboxylate. L-Pipecolate + Oxygen <=> (S)-2,3,4,5-Tetrahydropyridine-2-carboxylate + Hydrogen peroxide (R02204, EC 1.5.3.7). Catalysed by sarcosine oxidase / L-pipecolate oxidase: LOC144647122 (144647122), LOC144647123 (144647123), LOC144647361 (144647361).
- N6,N6,N6-Trimethyl-L-lysine => (3S)-3-Hydroxy-N6,N6,N6-trimethyl-L-lysine. N6,N6,N6-Trimethyl-L-lysine + 2-Oxoglutarate + Oxygen <=> (3S)-3-Hydroxy-N6,N6,N6-trimethyl-L-lysine + Succinate + CO2 (R03451, EC 1.14.11.8). Catalysed by trimethyllysine dioxygenase: LOC144632824 (144632824).
- 4-Trimethylammoniobutanal => 4-Trimethylammoniobutanoate. 4-Trimethylammoniobutanal + NAD+ + H2O <=> 4-Trimethylammoniobutanoate + NADH + H+ (R03283, EC 1.2.1.3, 1.2.1.47). Catalysed by aldehyde dehydrogenase family 9 member A1: LOC144664032 (144664032).
